A KEGG organism pathway
Organism: Candidatus Sneabacter namystus (Prokaryotes > Bacteria > Alphaproteobacteria > Sneabacter)
Derived from the reference map by orthology, which does not show that the pathway is active here.
Only part of this genome's gene assignments is listed here.

[Reaction sequence 1 (genes listed for only part of it)]
Step 1: Malonyl-[acyl-carrier protein] => Malonyl-[acp] methyl ester. Reaction R09543.
Step 2: Malonyl-[acp] methyl ester => 3-Ketoglutaryl-[acp] methyl ester. Malonyl-[acp] methyl ester + Malonyl-[acyl-carrier protein] <=> 3-Ketoglutaryl-[acp] methyl ester + CO2 + Acyl-carrier protein (R10115, EC 2.3.1.179). Catalysed by 3-oxoacyl-[acyl-carrier-protein] synthase II: fabF (FZC37_02560).
Step 3: 3-Ketoglutaryl-[acp] methyl ester => 3-Hydroxyglutaryl-[acp] methyl ester. 3-Ketoglutaryl-[acp] methyl ester + NADPH + H+ <=> 3-Hydroxyglutaryl-[acp] methyl ester + NADP+ (R10116, EC 1.1.1.100). Catalysed by 3-oxoacyl-[acyl-carrier protein] reductase: fabG (FZC37_02545).
Step 4: 3-Hydroxyglutaryl-[acp] methyl ester => Enoylglutaryl-[acp] methyl ester. 3-Hydroxyglutaryl-[acp] methyl ester <=> Enoylglutaryl-[acp] methyl ester + H2O (R10117, EC 4.2.1.59). Catalysed by 3-hydroxyacyl-[acyl-carrier-protein] dehydratase: fabZ (FZC37_02750).
Step 5: Enoylglutaryl-[acp] methyl ester => Glutaryl-[acp] methyl ester. Reaction R10118.
Step 6: Glutaryl-[acp] methyl ester => 3-Ketopimeloyl-[acp] methyl ester. Glutaryl-[acp] methyl ester + Malonyl-[acyl-carrier protein] <=> 3-Ketopimeloyl-[acp] methyl ester + CO2 + Acyl-carrier protein (R10119, EC 2.3.1.179). Catalysed by 3-oxoacyl-[acyl-carrier-protein] synthase II: fabF.
Step 7: 3-Ketopimeloyl-[acp] methyl ester => 3-Hydroxypimeloyl-[acp] methyl ester. 3-Ketopimeloyl-[acp] methyl ester + NADPH + H+ <=> 3-Hydroxypimeloyl-[acp] methyl ester + NADP+ (R10120, EC 1.1.1.100). Catalysed by 3-oxoacyl-[acyl-carrier protein] reductase: fabG.
Step 8: 3-Hydroxypimeloyl-[acp] methyl ester => Enoylpimeloyl-[acp] methyl ester. 3-Hydroxypimeloyl-[acp] methyl ester <=> Enoylpimeloyl-[acp] methyl ester + H2O (R10121, EC 4.2.1.59). Catalysed by 3-hydroxyacyl-[acyl-carrier-protein] dehydratase: fabZ.
Step 9: Enoylpimeloyl-[acp] methyl ester => Pimeloyl-[acyl-carrier protein] methyl ester. Reaction R10122.
Step 10: Pimeloyl-[acyl-carrier protein] methyl ester => Pimeloyl-[acyl-carrier protein]. Reaction R09725.

The pathway described above: Biotin metabolism - Candidatus Sneabacter namystus
KEGG pathway snay00780
Class: Metabolism > Metabolism of cofactors and vitamins
